One subsystem of AGORA2 Enterobacter cloacae ERR2221194, a genome-scale metabolic model of Enterobacter cloacae ERR2221194, version 2.01: 16 reactions and 15 genes.

1. ATP phosphoribosyltransferase, EC 2.4.2.17
   ATP + 5-Phospho-alpha-D-ribose 1-diphosphate → Diphosphate + 1-(5-Phosphoribosyl)-ATP  (cytosol)
   Genes: ERR2221194.contigs.RAST.CDS.2161

2. phosphoribosyl-ATP pyrophosphatase, EC 3.6.1.31
   H2O + 1-(5-Phosphoribosyl)-ATP → H+ + Diphosphate + 1-(5-Phosphoribosyl)-AMP  (cytosol)
   Genes: ERR2221194.contigs.RAST.CDS.2154 and ERR2221194.contigs.RAST.CDS.2154

3. phosphoribosyl-AMP cyclohydrolase, EC 3.5.4.19
   H2O + 1-(5-Phosphoribosyl)-AMP → 1-(5-Phosphoribosyl)-5-[(5-phosphoribosylamino)methylideneamino]imidazole-4-carboxamide  (cytosol)
   Genes: ERR2221194.contigs.RAST.CDS.2154 and ERR2221194.contigs.RAST.CDS.2154

4. 1-(5-phosphoribosyl)-5-[(5-phosphoribosylamino)methylideneamino)imidazole-4-carboxamide isomerase, EC 5.3.1.16
   1-(5-Phosphoribosyl)-5-[(5-phosphoribosylamino)methylideneamino]imidazole-4-carboxamide ⇌ 5-[(5-phospho-1-deoxyribulos-1-ylamino)methylideneamino]-1-(5-phosphoribosyl)imidazole-4-carboxamide  (cytosol)
   Genes: ERR2221194.contigs.RAST.CDS.2156

5. Imidazole-glycerol-3-phosphate synthase, EC 2.4.2.-
   L-glutamine + 5-[(5-phospho-1-deoxyribulos-1-ylamino)methylideneamino]-1-(5-phosphoribosyl)imidazole-4-carboxamide → 5-Amino-1-(5-Phospho-D-ribosyl)imidazole-4-carboxamide + D-erythro-1-(Imidazol-4-yl)glycerol 3-phosphate + L-glutamate + H+  (cytosol)
   Genes: ERR2221194.contigs.RAST.CDS.2157 and ERR2221194.contigs.RAST.CDS.2155

6. imidazoleglycerol-phosphate dehydratase, EC 4.2.1.19
   D-erythro-1-(Imidazol-4-yl)glycerol 3-phosphate → H2O + 3-(Imidazol-4-yl)-2-oxopropyl phosphate  (cytosol)
   Genes: ERR2221194.contigs.RAST.CDS.2158

7. Histidinol-phosphate aminotransferase (EC 2.6.1.9)
   2-Oxoglutarate + L-Histidinol phosphate ⇌ L-glutamate + 3-(Imidazol-4-yl)-2-oxopropyl phosphate  (cytosol)
   Genes: unknown gene and ERR2221194.contigs.RAST.CDS.2159

8. histidinol-phosphatase, EC 3.1.3.15
   H2O + L-Histidinol phosphate → L-Histidinol + phosphate  (cytosol)
   Genes: ERR2221194.contigs.RAST.CDS.2158

9. L-histidinol:NAD+ oxidoreductase
   L-Histidinol + NAD+ ⇌ H+ + L-Histidinal + NADH  (cytosol)
   Genes: ERR2221194.contigs.RAST.CDS.2160

10. L-histidinal:NAD+ oxidoreductase
   H2O + L-Histidinal + NAD+ → 2 H+ + L-histidine + NADH  (cytosol)
   Genes: ERR2221194.contigs.RAST.CDS.2160

11. Histidase, EC 4.3.1.3
   L-histidine → Ammonium + Urocanate  (cytosol)
   Genes: ERR2221194.contigs.RAST.CDS.2852

12. Urocanase, EC 4.2.1.49
   H2O + Urocanate → 4-Imidazolone-5-propanoate  (cytosol)
   Genes: ERR2221194.contigs.RAST.CDS.2851

13. Imidazolonepropionase, EC 3.5.2.7
   4-Imidazolone-5-propanoate + H2O → N-Formimidoyl-L-glutamate + H+  (cytosol)
   Genes: ERR2221194.contigs.RAST.CDS.2848

14. formimidoylglutamase, EC 3.5.3.8
   N-Formimidoyl-L-glutamate + H2O + H+ → Formamide + L-glutamate  (cytosol)
   Genes: ERR2221194.contigs.RAST.CDS.2849

15. Imidazole Acetaldeyde Dehydrogenase, EC 1.2.1.3
   H2O + imidazole-4-acetaldehyde + NAD+ → 2 H+ + imidazol-4-ylacetate + NADH  (cytosol)
   Genes: ERR2221194.contigs.RAST.CDS.3913

16. iad[c] amidohydrolase, EC 3.5.1.4
   H2O + Indole-3-acetamide → indole-3-acetate + Ammonium  (cytosol)
   Genes: ERR2221194.contigs.RAST.CDS.2741 or ERR2221194.contigs.RAST.CDS.2046

Genes: ERR2221194.contigs.RAST.CDS.2161, ERR2221194.contigs.RAST.CDS.2849, ERR2221194.contigs.RAST.CDS.2852, ERR2221194.contigs.RAST.CDS.2160, ERR2221194.contigs.RAST.CDS.2158, ERR2221194.contigs.RAST.CDS.2159, ERR2221194.contigs.RAST.CDS.2157, ERR2221194.contigs.RAST.CDS.2155, ERR2221194.contigs.RAST.CDS.3913, ERR2221194.contigs.RAST.CDS.2741, ERR2221194.contigs.RAST.CDS.2046, ERR2221194.contigs.RAST.CDS.2848, ERR2221194.contigs.RAST.CDS.2154, ERR2221194.contigs.RAST.CDS.2156, ERR2221194.contigs.RAST.CDS.2851

Subsystem: Histidine metabolism